carotenoid cleavage

Organism: Zea mays Tzi8
Source: MaizeGDB_E2P2_Tzi8 E2P2 pathway table (computationally predicted pathway/genome database)

Steps:
1. β-carotene + dioxygen => all-trans-10'-apo-β-carotenal + β-ionone (EC 1.13.11.71; RXN-10741)
   no enzyme is linked to this step in the database
2. all-trans-10'-apo-β-carotenal + dioxygen => 13-apo-β-carotenone + (2E,4E,6E)-4-methylocta-2,4,6-trienedial (EC 1.13.11.70; RXN-12393)
   enzyme: all-trans-10'-apo-beta-carotenal 13,14-cleaving dioxygenase, encoded by Zm00042ab158040
3. all-trans-lycopene + 2 dioxygen => 4,9-dimethyldodeca-2,4,6,8,10-pentaene-1,12-dial + 2 pseudoionone (RXN-12394)
   no enzyme is linked to this step in the database
4. all-trans-lycopene + 2 dioxygen => 4,9,13-trimethyltetradeca-2,4,6,8,10,12-hexaene-1,14-dial + pseudoionone + geranial (RXN-12395)
   no enzyme is linked to this step in the database
5. all-trans-lycopene + 2 dioxygen => pseudoionone + 4,8,13-trimethylhexadeca-heptaenedial + sulcatone (RXN-12396)
   no enzyme is linked to this step in the database
6. zeaxanthin + 2 dioxygen => crocetin dialdehyde + 2 (3S)-3-hydroxycyclocitral (EC 1.14.99.42; RXN-8469)
   no enzyme is linked to this step in the database
7. all-trans-lycopene + 2 dioxygen => 2 sulcatone + bixin aldehyde (EC 1.13.12; RXN-8236)
   no enzyme is linked to this step in the database
8. violaxanthin + 2 dioxygen => 2 5,6-epoxy-3-hydroxy-9-apo-β-caroten-9-one + 4,9-dimethyldodeca-2,4,6,8,10-pentaene-1,12-dial (EC 1.13.11; RXN-7886)
   no enzyme is linked to this step in the database
9. zeaxanthin + 2 dioxygen => 2 3-hydroxy-β-ionone + 4,9-dimethyldodeca-2,4,6,8,10-pentaene-1,12-dial (EC 1.14.99; RXN-7885)
   no enzyme is linked to this step in the database
10. lutein + 2 dioxygen => 3-hydroxy-β-ionone + 3-hydroxy-9-apo-δ-caroten-9-one + 4,9-dimethyldodeca-2,4,6,8,10-pentaene-1,12-dial (EC 1.13.11; RXN-7884)
   no enzyme is linked to this step in the database
11. β-carotene + 2 dioxygen => 2 β-ionone + 4,9-dimethyldodeca-2,4,6,8,10-pentaene-1,12-dial (EC 1.13.11; RXN-7883)
   no enzyme is linked to this step in the database

Genes (1): Zm00042ab158040

Identifier: PWY-6806
Synonyms: carotenoid degradation; apocarotenoid biosynthesis
Pathway class: Metabolic Clusters; Terpenoid Degradation
Evidence in the reference record: experimental
References: PMID 11316814, 19120446, 15342640

Summary (from the reference record of this pathway):
Carotenoid cleavage dioxygenases (CCD) catalyze the oxidative cleavage of C-C double-bonds in carotenoids forming apocarotenoids [PMID 16616608, 20670614]. Apocarotenoids is a diverse class of compounds that play important physiological roles. For example, vitamin A (retinol and retinal) is required for vision in animals, abscisic acid is required for seed development in plants, and many small volatile aroma compounds such as beta-ionone give the characteristic of fruits and flowers. Some CCDs recognize specific carotenoid substrates, whereas others act upon a broad range of substrates. Some cleave specific double bonds while others can cleave double bonds at different positions. So far the best characterized plant CCDs include CCD1, CCD4, CCD7, CCD8, ZCD and LCD. CCD1 and CCD4 have been isolated from a number of plant species [PMID 11316814, 19264332, 15584954, 19120446, 18611853]. They generally show promiscuity in choice of substrates. For example, the rice CCD1, like the Arabidopsis CCD1, cleaves both linear and cyclic carotenoids at the 9,10 and 9',10' positions. In addition, the rice CCD1 also cleaves 5',6' and 7',8' double bonds in combination with cleavage at the 9,10 double bond [PMID 19120446]. The Arabidopsis CCD7 catalyzes a specific asymmetric 9,10-cleavage of beta-carotene to produce beta-ionone (C13) and 10'-apo-beta-carotenal (C27) [PMID 15342640]. 10'-apo-beta-carotenal is further cleaved by CCD8 [PMID 15342640]. ZCD from Crocus sativus is a zeaxanthin-specific CCD that cleaves 7,8(7',8') double bonds [PMID 12509521]. LCD from Bixa orellana is a lycopene-specific CCD that recognizes 5,6(5',6') double bonds [PMID 12829782]. Besides CCDs, Nine-cis-epoxy-carotenoid dioxygenases (NCEDs) is another enzyme class that catalyzes the oxidative cleavage of carotenoids. They specifically cleave the 11,12(11',12') double bond of 9-cis-violaxanthin or 9-cis-neoxanthin which leads to the synthesis of abscisic acid in plants [PMID 11532178].
